One subsystem of EMBL GEMs Chlorobium phaeovibrioides DSM 265, a genome-scale metabolic model of Chlorobium phaeovibrioides DSM 265: 3 reactions and 8 genes.
The model file names no subsystems; reactions are grouped by the subsystem or pathway that their identifiers have in BiGG, VMH, KEGG or MetaCyc, so a group may be only a fragment of its pathway.

1. Fumarate reductase / succinate dehydrogenase (irreversible) (periplasmic, membrane potential dissipating)
   Menaquinone 8 [cytosol] + Succinate [cytosol] + 2 H+ [periplasm] -> Fumarate [cytosol] + 2 H+ [cytosol] + Menaquinol 8 [cytosol]
   Genes: (WP_011890869.1 and WP_011890870.1 and WP_041470228.1) or (WP_011890954.1 and WP_011890955.1 and WP_011890956.1)

2. Inositol 2-dehydrogenase, EC 1.1.1.18
   Myo-Inositol + NAD+ -> H+ + NADH + 2-Inosose  (cytosol)
   Genes: WP_011890603.1

3. Pyruvate synthase
   CoA + Pyruvate + Ferredoxin (oxidized form 4:2) -> Acetyl-CoA + CO2 + H+ + Ferredoxin (reduced form 4:2)  (cytosol)
   Genes: WP_011890641.1

Subsystem: Central Metabolism